Purine metabolism in Luteimonas abyssi XH031
Subsystem of EMBL GEMs Luteimonas abyssi XH031, a genome-scale metabolic model of Luteimonas abyssi XH031. It holds 3 reactions.
The model file names no subsystems; reactions are grouped by the subsystem or pathway that their identifiers have in BiGG, VMH, KEGG or MetaCyc, so a group may be only a fragment of its pathway.

- ATP + Deoxyadenosine => ADP + DAMP + H+ in the cytosol. Deoxyadenosine kinase (EC 2.7.1.76), no gene assigned.
- ATP + Deoxyguanosine => ADP + DGMP + H+ in the cytosol. Deoxyguanosine kinase (EC 2.7.1.113, 2.7.1.145, 2.7.1.74), no gene assigned.
- Guanosine + H2O => Guanine + D-Ribose in the cytosol. Gnnuc (EC 3.2.2.8), no gene assigned.